Protein homeostasis > protein quality control > ER Quality Control (ERQC) machinery > calnexin/calreticulin chaperone system > alpha-1,2 exomannosidase (MNL)
Dioscorea dumetorum, MapMan bin assignment (PLAZA 5.0)

Identifier: 19.1.1.1.4
Parent bin: Protein homeostasis > protein quality control > ER Quality Control (ERQC) machinery > calnexin/calreticulin chaperone system

Genes assigned to this bin (5):
DDU402G0009, DDU473G0242, DDU693G0299, DDU716G0003, DDU717G0008
